Carbohydrate metabolism > starch metabolism > degradation > hydrolysis and phosphorolysis > starch-debranching activities
Hordeum vulgare, MapMan bin assignment (PLAZA 5.0)

Identifier: 3.2.3.3.2
Parent bin: Carbohydrate metabolism > starch metabolism > degradation > hydrolysis and phosphorolysis
Child terms with annotated genes: Carbohydrate metabolism > starch metabolism > degradation > hydrolysis and phosphorolysis > starch-debranching activities > isoamylase (ISA3) (1); Carbohydrate metabolism > starch metabolism > degradation > hydrolysis and phosphorolysis > starch-debranching activities > pullulanase (PU1) (1)

Carbohydrate metabolism > starch metabolism > degradation > hydrolysis and phosphorolysis > starch-debranching activities > isoamylase (ISA3) (1):
- Horvu_MOREX_5H01G407500

Carbohydrate metabolism > starch metabolism > degradation > hydrolysis and phosphorolysis > starch-debranching activities > pullulanase (PU1) (1):
Horvu_MOREX_7H01G147200
